A KEGG organism pathway
Organism: Clostridium intestinale (Prokaryotes > Bacteria > Clostridia > Clostridium)
Projected from a reference pathway through KEGG orthologs, so not all of it need apply to this organism.
Only part of this genome's gene assignments is listed here.

Reaction sequence 1 (genes listed for only part of it):
(1) Pyruvate => (R)-2-Methylmalate. Reaction R07399.
(2) (R)-2-Methylmalate <=> 2-Methylmaleate. (R)-2-Methylmalate <=> 2-Methylmaleate + H2O (R03896, EC 4.2.1.35). Catalysed by 3-isopropylmalate/(R)-2-methylmalate dehydratase large subunit: leuC (HZF06_03050); 3-isopropylmalate/(R)-2-methylmalate dehydratase small subunit: leuD (HZF06_03045).
(3) 2-Methylmaleate <=> D-erythro-3-Methylmalate. 2-Methylmaleate + H2O <=> D-erythro-3-Methylmalate (R03898, EC 4.2.1.35). Catalysed by 3-isopropylmalate/(R)-2-methylmalate dehydratase large subunit: leuC; 3-isopropylmalate/(R)-2-methylmalate dehydratase small subunit: leuD.
(4) D-erythro-3-Methylmalate <=> 2-Oxobutanoate. 2-Oxobutanoate + CO2 + NADH + H+ <=> D-erythro-3-Methylmalate + NAD+ (R00994, EC 1.1.1.85). Catalysed by 3-isopropylmalate dehydrogenase: leuB (HZF06_20935).

Further reactions:
* Pyruvate => (S)-2-Acetolactate. (S)-2-Acetolactate + CO2 <=> 2 Pyruvate (R00226, EC 2.2.1.6). Catalysed by acetolactate synthase I/II/III large subunit: HZF06_20680, ilvB (HZF06_20925), ilvB (HZF06_23105); acetolactate synthase I/III small subunit: ilvN (HZF06_20945), ilvN (HZF06_23110).

This pathway is C5-Branched dibasic acid metabolism - Clostridium intestinale.
KEGG pathway cint00660
Class: Metabolism > Carbohydrate metabolism
